ROS detoxification in Lysinibacillus sphaericus OT4b49
Subsystem of AGORA2 Lysinibacillus sphaericus OT4b49, a genome-scale metabolic model of Lysinibacillus sphaericus OT4b49, version 2.01. It holds 3 reactions and 11 genes.
Reactions are grouped by the subsystem they have in other AGORA2 strains.

reaction | equation | compartment | EC | gene rule | PMID
SPODM: Superoxide Dismutase | 2 H+ + 2 superoxide → Hydrogen peroxide + O2 | cytoplasm | 1.15.1.1 | Lysinibacillus_sphaericus_OT4b49__.RAST.CDS.2480 or Lysinibacillus_sphaericus_OT4b49__.RAST.CDS.4341 | -
THIORDXi: hydrogen peroxide reductase (thioredoxin) | Hydrogen peroxide + Reduced thioredoxin → 2 H2O + Oxidized thioredoxin | cytoplasm | 1.11.1.7 | Lysinibacillus_sphaericus_OT4b49__.RAST.CDS.2498 or Lysinibacillus_sphaericus_OT4b49__.RAST.CDS.3448 or Lysinibacillus_sphaericus_OT4b49__.RAST.CDS.3143 or Lysinibacillus_sphaericus_OT4b49__.RAST.CDS.3150 or Lysinibacillus_sphaericus_OT4b49__.RAST.CDS.2827 | -
r0010: Hydrogen-Peroxide:Hydrogen-Peroxide Oxidoreductase Ec:1.11.1.6 | 2 Hydrogen peroxide → 2 H2O + O2 | cytoplasm | 1.11.1.6 | Lysinibacillus_sphaericus_OT4b49__.RAST.CDS.3524 or Lysinibacillus_sphaericus_OT4b49__.RAST.CDS.4239 or Lysinibacillus_sphaericus_OT4b49__.RAST.CDS.3327 or Lysinibacillus_sphaericus_OT4b49__.RAST.CDS.150 | -